L-cysteine biosynthesis in Clostridium oryzae

Class: Amino-acid biosynthesis. Proteins placed by automatic annotation (unreviewed entries).

Sub-pathway: L-cysteine from L-serine
Step 1 of 2: serine O-acetyltransferase (EC 2.3.1.30). Genes: cysE (CLORY_29870, A0A1V4IJW4)
  L-serine + acetyl-CoA = O-acetyl-L-serine + CoA [RHEA:24560]
Step 2 of 2: cysteine synthase (EC 2.5.1.47). Genes: cysK_2 (CLORY_38780, A0A1V4ICY2), cysK_1 (CLORY_29860, A0A1V4IJM9), mccA (CLORY_19590, A0A1V4IQD0)
  O-acetyl-L-serine + hydrogen sulfide = L-cysteine + acetate [RHEA:14829]
